Pectin degradation in Streptomyces mangrovisoli

Class: Glycan metabolism. Proteins placed by automatic annotation (unreviewed entries).

Sub-pathway: 2-dehydro-3-deoxy-D-gluconate from pectin
Step 1 of 5: pectinesterase (EC 3.1.1.11). Genes: WN71_037500 (A0A1J4NKV4)
  [(1->4)-alpha-D-galacturonosyl methyl ester](n) + n H2O = [(1->4)-alpha-D-galacturonosyl](n) + n methanol + n H(+) [RHEA:22380]
